# Chromatin organisation > DNA methylation > RNA-independent DNA methylation > DNA methyltransferase (MET)

Organism: Ceratophyllum demersum
Source: MapMan bin assignment (PLAZA 5.0)

Genes assigned to this bin (3):
- CDE12G0358
- CDE12G0633
- CDE01G0823

Identifier: 12.5.2.2
Parent bin: Chromatin organisation > DNA methylation > RNA-independent DNA methylation
